Protoporphyrin-IX biosynthesis in Corynebacterium cystitidis DSM 20524

Class: Porphyrin-containing compound metabolism. Proteins placed by automatic annotation (unreviewed entries).

Sub-pathway: 5-aminolevulinate from L-glutamyl-tRNA(Glu)
Step 1 of 2: glutamyl-tRNA reductase (EC 1.2.1.70). Genes: hemA (SAMN05661109_02243, A0A1H9VIR5)
  (S)-4-amino-5-oxopentanoate + tRNA(Glu) + NADP(+) = L-glutamyl-tRNA(Glu) + NADPH + H(+) [RHEA:12344]
Step 2 of 2: glutamate-1-semialdehyde 2,1-aminomutase (EC 5.4.3.8). Genes: hemL (SAMN05661109_02256, A0A1H9VIT3)
  (S)-4-amino-5-oxopentanoate = 5-aminolevulinate [RHEA:14265]

Sub-pathway: coproporphyrinogen-III from 5-aminolevulinate
Step 1 of 4: porphobilinogen synthase (EC 4.2.1.24). Genes: SAMN05661109_02247 (A0A1H9VHE4)
  2 5-aminolevulinate = porphobilinogen + 2 H2O + H(+) [RHEA:24064]
Step 4 of 4: uroporphyrinogen decarboxylase (EC 4.1.1.37). Genes: hemE (SAMN05661109_02252, A0A1H9VI24)
  uroporphyrinogen III + 4 H(+) = coproporphyrinogen III + 4 CO2 [RHEA:19865]
